L-lysine biosynthesis via DAP pathway in Desulfobacter postgatei 2ac9

Class: Amino-acid biosynthesis. Proteins placed by automatic annotation (unreviewed entries).

Sub-pathway: (S)-tetrahydrodipicolinate from L-aspartate
Step 1 of 4: aspartate kinase (EC 2.7.2.4). Genes: DespoDRAFT_02503 (I5B4D8)
  L-aspartate + ATP = 4-phospho-L-aspartate + ADP [RHEA:23776]
Step 2 of 4: aspartate-semialdehyde dehydrogenase (EC 1.2.1.11). Genes: asd (DespoDRAFT_00880, I5B046)
  L-aspartate 4-semialdehyde + phosphate + NADP(+) = 4-phospho-L-aspartate + NADPH + H(+) [RHEA:24284]
Step 3 of 4: 4-hydroxy-tetrahydrodipicolinate synthase (EC 4.3.3.7). Genes: dapA (DespoDRAFT_01362, I5B1E8)
  L-aspartate 4-semialdehyde + pyruvate = (2S,4S)-4-hydroxy-2,3,4,5-tetrahydrodipicolinate + H2O + H(+) [RHEA:34171]

Sub-pathway: LL-2,6-diaminopimelate from (S)-tetrahydrodipicolinate (aminotransferase route)
Step 1 of 1: LL-diaminopimelate aminotransferase (EC 2.6.1.83). Genes: DespoDRAFT_00858 (I5B025)
  (2S,6S)-2,6-diaminopimelate + 2-oxoglutarate = (S)-2,3,4,5-tetrahydrodipicolinate + L-glutamate + H2O + H(+) [RHEA:23988]

Sub-pathway: DL-2,6-diaminopimelate from LL-2,6-diaminopimelate
Step 1 of 1: diaminopimelate epimerase (EC 5.1.1.7). Genes: dapF (DespoDRAFT_03767, I5B7N9)
  (2S,6S)-2,6-diaminopimelate = meso-2,6-diaminopimelate [RHEA:15393]
